N-acetylmuramate degradation in Megasphaera micronuciformis F0359

Class: Amino-sugar metabolism. Proteins placed by automatic annotation (unreviewed entries).

Member: N-acetylmuramic acid 6-phosphate etherase (EC 4.2.1.126). Genes: murQ (HMPREF9429_00838, E2ZBK8)
  N-acetyl-D-muramate 6-phosphate + H2O = N-acetyl-D-glucosamine 6-phosphate + (R)-lactate [RHEA:26410]
